Molybdopterin biosynthesis in Paenibacillus anaericanus

Class: Cofactor biosynthesis. Proteins placed by automatic annotation (unreviewed entries).

Member: molybdopterin molybdotransferase (EC 2.10.1.1). Genes: EJP82_15235 (A0A3S1DU00), EJP82_02580 (A0A3S1ELD8)
  adenylyl-molybdopterin + molybdate = Mo-molybdopterin + AMP + H(+) [RHEA:35047]
Member: GTP 3',8-cyclase (EC 4.1.99.22). Genes: moaA (EJP82_15190, A0A3S1EGN7)
  GTP + AH2 + S-adenosyl-L-methionine = (8S)-3',8-cyclo-7,8-dihydroguanosine 5'-triphosphate + 5'-deoxyadenosine + L-methionine + A + H(+) [RHEA:49576]
Member: cyclic pyranopterin monophosphate synthase (EC 4.6.1.17). Genes: moaC (EJP82_10695, A0A3S1BT57), moaC (EJP82_15200, A0A3S1DI27)
  (8S)-3',8-cyclo-7,8-dihydroguanosine 5'-triphosphate = cyclic pyranopterin phosphate + diphosphate [RHEA:49580]
Other members. Genes: EJP82_25555 (A0A3S1DF36), moaD (EJP82_12250, A0A3S1DVM3)
